Organism: Panicum hallii
Source: MapMan bin assignment (PLAZA 5.0)

Ribosomal arginine N-methyltransferase (1):
Pahal.2G151000

MapMan bin: Protein biosynthesis > ribosome biogenesis > ribosome assembly
Identifier: 17.1.4
Parent bin: Protein biosynthesis > ribosome biogenesis
Child terms with annotated genes: Protein biosynthesis > ribosome biogenesis > ribosome assembly > ribosomal protein arginine N-methyltransferase (PRMT3) (1)
